Cysteine and methionine metabolism - Myxococcus virescens
KEGG pathway mvh00270
Organism: Myxococcus virescens (Prokaryotes > Bacteria > Myxococcota > Myxococcus)
The steps and any description are KEGG's general ones. This genome's genes are matched to them by orthology.
Only part of this genome's gene assignments is listed here.
Class: Metabolism > Amino acid metabolism

Methionine biosynthesis, aspartate => homoserine => methionine (module M00017, partly present)
1. L-Aspartate => 4-Phospho-L-aspartate. ATP + L-Aspartate <=> ADP + 4-Phospho-L-aspartate (R00480, EC 2.7.2.4). Catalysed by aspartate kinase: ACN6A1_12300; bifunctional aspartokinase / homoserine dehydrogenase 1: thrA (ACN6A1_25005), thrA (ACN6A1_31835).
2. 4-Phospho-L-aspartate => L-Aspartate 4-semialdehyde. L-Aspartate 4-semialdehyde + Orthophosphate + NADP+ <=> 4-Phospho-L-aspartate + NADPH + H+ (R02291, EC 1.2.1.11). Catalysed by aspartate-semialdehyde dehydrogenase: asd (ACN6A1_21170), ACN6A1_23620.
3. L-Aspartate 4-semialdehyde <=> L-Homoserine. L-Homoserine + NAD+ <=> L-Aspartate 4-semialdehyde + NADH + H+ (R01773, EC 1.1.1.3). Catalysed by bifunctional aspartokinase / homoserine dehydrogenase 1: thrA. Alternatively: L-Homoserine + NADP+ <=> L-Aspartate 4-semialdehyde + NADPH + H+ (R01775, EC 1.1.1.3). Catalysed by bifunctional aspartokinase / homoserine dehydrogenase 1: thrA.
4. L-Homoserine <=> O-Succinyl-L-homoserine. Reaction R01777.
5. O-Succinyl-L-homoserine => L-Cystathionine. Reaction R03260.
6. From the product of step 3: L-Homoserine => O-Phospho-L-homoserine. Reaction R01771.
7. O-Phospho-L-homoserine => L-Cystathionine. Reaction R13363.
8. L-Cystathionine => L-Homocysteine. Reaction R01286.
9. L-Homocysteine => L-Methionine. 5-Methyltetrahydrofolate + L-Homocysteine <=> Tetrahydrofolate + L-Methionine (R00946, EC 2.1.1.13). Catalysed by 5-methyltetrahydrofolate--homocysteine methyltransferase: metH (ACN6A1_26365).

Methionine degradation (module M00035, partly present)
1. L-Methionine => S-Adenosyl-L-methionine. Orthophosphate + Diphosphate + S-Adenosyl-L-methionine <=> ATP + L-Methionine + H2O (R00177, EC 2.5.1.6). Catalysed by S-adenosylmethionine synthetase: metK (ACN6A1_04035).
2. S-Adenosyl-L-methionine => S-Adenosyl-L-homocysteine. Reaction R04858.
3. S-Adenosyl-L-homocysteine => L-Homocysteine. S-Adenosyl-L-homocysteine + H2O <=> Adenosine + L-Homocysteine (R00192, EC 3.13.2.1). Catalysed by adenosylhomocysteinase: ahcY (ACN6A1_04040).
4. L-Serine + L-Homocysteine => L-Cystathionine. Reaction R01290.

Further reactions
  S-Adenosyl-L-methionine => S-Adenosylmethioninamine. S-Adenosyl-L-methionine + H+ <=> S-Adenosylmethioninamine + CO2 (R00178, EC 4.1.1.50). Catalysed by S-adenosylmethionine decarboxylase: speD (ACN6A1_30795).
  S-Methyl-5-thio-D-ribose 1-phosphate <=> S-Methyl-5-thio-D-ribulose 1-phosphate (R04420, EC 5.3.1.23). Catalysed by methylthioribose-1-phosphate isomerase: mtnA (ACN6A1_04775).
  L-Cystathionine <=> L-Cysteine. L-Cystathionine + H2O <=> L-Cysteine + Ammonia + 2-Oxobutanoate (R01001, EC 4.4.1.1). Catalysed by cystathionine gamma-lyase: ACN6A1_26000; cystathionine gamma-lyase / homocysteine desulfhydrase: ACN6A1_31845.
  L-Cysteine <=> Pyruvate. L-Cysteine + H2O <=> Hydrogen sulfide + Pyruvate + Ammonia (R00782, EC 4.4.1.1). Catalysed by cystathionine gamma-lyase: ACN6A1_26000; cystathionine gamma-lyase / homocysteine desulfhydrase: ACN6A1_31845.
  3-Sulfino-L-alanine => 3-Sulfinylpyruvate. 3-Sulfino-L-alanine + 2-Oxoglutarate <=> 3-Sulfinylpyruvate + L-Glutamate (R02619, EC 2.6.1.1). Catalysed by aspartate aminotransferase: ACN6A1_34035.
  L-Cysteine <=> Mercaptopyruvate. L-Cysteine + 2-Oxoglutarate <=> Mercaptopyruvate + Glutamate (R00896, EC 2.6.1.1). Catalysed by aspartate aminotransferase: ACN6A1_34035.
  L-Cysteate <=> 3-Sulfopyruvate. L-Cysteate + 2-Oxoglutarate <=> 3-Sulfopyruvate + L-Glutamate (R02433, EC 2.6.1.1). Catalysed by aspartate aminotransferase: ACN6A1_34035.
  L-Cystine => Thiocysteine. L-Cystine + H2O <=> Pyruvate + Ammonia + Thiocysteine (R02408, EC 4.4.1.1). Catalysed by cystathionine gamma-lyase: ACN6A1_26000; cystathionine gamma-lyase / homocysteine desulfhydrase: ACN6A1_31845.
  O-Phospho-L-serine <=> 3-Phosphonooxypyruvate. O-Phospho-L-serine + 2-Oxoglutarate <=> 3-Phosphonooxypyruvate + L-Glutamate (R04173, EC 2.6.1.52). Catalysed by phosphoserine aminotransferase: serC (ACN6A1_11970).
  3-Phosphonooxypyruvate <=> 3-Phospho-D-glycerate. 3-Phospho-D-glycerate + NAD+ <=> 3-Phosphonooxypyruvate + NADH + H+ (R01513, EC 1.1.1.95). Catalysed by D-3-phosphoglycerate dehydrogenase / 2-oxoglutarate reductase: serA (ACN6A1_04890).
  (2R)-3-Sulfolactate <=> 3-Sulfopyruvate. (2R)-3-Sulfolactate + NAD+ <=> 3-Sulfopyruvate + NADH + H+ (R07136, EC 1.1.1.37). Catalysed by malate dehydrogenase: mdh (ACN6A1_18730).
